Multi-process regulation > phosphatidylinositol and inositol phosphate system > degradation > phosphatidylinositol phospholipase C (PI-PLC)
Phyllostachys edulis, MapMan bin assignment (PLAZA 5.0)

Identifier: 27.5.2.8
Parent bin: Multi-process regulation > phosphatidylinositol and inositol phosphate system > degradation

Genes assigned to this bin (9):
PH02Gene00071 PH02Gene04368 PH02Gene16645 PH02Gene20170 PH02Gene23554 PH02Gene33609 PH02Gene34377 PH02Gene44166 PH02Gene44536
